NAD de novo biosynthesis I (from aspartate)

Organism: Rosa multiflora
Source: RmultifloraCyc enzyme list, placed on PMN pathways by enzyme name (computationally predicted pathway/genome database)

Identifier: PYRIDNUCSYN-PWY
Synonyms: nicotinamide adenine dinucleotide biosynthesis
Pathway class: NAD Biosynthesis
Evidence in the reference record: experimental

Summary (from the reference record of this pathway):
General background Nicotinamide adenine dinucleotide (NAD) and its phosphorylated derivative, nicotinamide adenine dinucleotide phosphate (NADP) are two of the most important coenzymes in redox reactions in the cell. Generally, NAD is involved in catabolic reactions, while NADP is involved in anabolic reactions. Because of the positive charge on the nitrogen atom in the nicotinamide ring, the oxidized forms of these compounds are often depicted as NAD+ and NADP+, respectively. Most oxidation reactions in cells are accomplished by the removal of hydrogen atoms. In reactions where NAD or NADP participate, two hydrogen atoms are typically removed from the substrate. During the reduction of NAD+ (or NADP+) the molecule acquires two electrons and one proton, while the second proton is released into the medium. Thus a typical reaction involving NAD is in the form: NAD+ + 2H -> NADH + H+ Additional roles for NAD in the cell have been suggested, including involvement in transcriptional regulation, longevity, and age-associated diseases. In yeast, it has been shown that NAD affects longevity and transcriptional silencing through the regulation of the Sir2p family of NAD-dependent deacetylases [PMID 12648681, 14724176]. NAD is synthesized via two major pathway families in both prokaryotic and eukaryotic systems; the de novo pathway, and the salvage pathway. About this pathway As a general rule, most prokaryotes utilize the aspartate de novo pathway, in which the nicotinate moiety of NAD is synthesized from aspartate [PMID 11153263], while in eukaryotes, the de novo pathway starts with tryptophan [PMID 12062417] (NAD de novo biosynthesis II (from tryptophan)). The first attempt to elucidate a procaryotic pathway to NAD was reported by Ortega and Brown in 1960 [PMID 13731310]. They implicated (incorrectly) glycerol and a dicarboxylic acid as precursors in the synthesis of the pyridine ring of NAD in E. coli. Subsequent work by Chandler et al. [PMID 4321550] established that L-aspartate is the dicarboxylic acid precursor. Suzuki et al., in 1973, established that the three carbon precursor is dihydroxyacetone phosphate (DHAP) and not glycerol [PMID 4351074]. In addition, Andreoli et al demonstrated that quinolinate was a key intermediate in this pathway [PMID 14013029]. Eventually it became clear that quinolinate is indeed a precursor, not only in this pathway, but in all known NAD biosynthetic pathways. In plants: In plants current evidence strongly supports the NAD biosynthetic route from L-aspartate. However, the finding of gene homologs encoding enzymes of the early steps in the kynurenine pathway (NAD de novo biosynthesis II (from tryptophan) in the genome sequence of rice (Oryza sativa) does not rule out this pathway in monocotyledones and remains to be further investigated [PMID 16698895] [PMID 14977569]. The genome of the dicotyledonous plant Arabidopsis thaliana contains homologs to all genes that encode enzymatic steps in the corresponding bacterial pathway (this pathway). Many of those homologous sequences are found in cDNA databases [PMID 14593172] which indicates their transcription and functional role as protein encoding genes. The first reaction is the conversion of L-aspartate to iminoaspartate catalyzed by the L-aspartate oxidase (AO). This enzyme has been partially purified from cotton [PMID 6338879]. The cDNA has also been isolated from Arabidopsis thaliana and its molecular function confirmed through functional complementation of L-aspartate oxidase deficient E. coli mutants (nadB-) [PMID 16698895]. It should be pointed out that the catalyzed reaction differs from the enzyme of the same name, assigned to EC 1.4.3.16, which deaminates L-aspartate forming oxaloacetate and NH3. Comparable to the L-aspartate oxidase of Arabidopsis thaliana the quinolinate synthase (QS) of this plant has been identified using a genomic approach. It could be demonstrated that the recombinant protein complemented quinolinate synthase deficient E. coli mutants (nadA-) as well as the embryo-lethal phenotype of the homozygous allele in Arabidopsis [PMID 16698895]. The third reaction in the early steps of NAD biosynthesis from L-aspartate is catalyzed by quinolinate phosphoribosyltransferase (QPRtase) which has been isolated and characterized from different plants [PMID 4422841] [PMID 11198422] [PMID 16698895]. The enzyme catalyzes the formation of nicotinate mononucleotide (NaMN) the first intermediate that is also a component of the NAD recycling cycle [PMID 16714307]. The activity of the last two enzymes of the pathway, nicotinic-acid mononucleotide adenylyltransferase (NaMN-AT) and NAD synthase (NAD-S) has been determined in tobacco. For Arabidopsis thaliana those enzymes have been shown to exist as homologs in the genome, each of them encoded by a single gene [PMID 16698895] [PMID 14977569] but their biochemical function remains to be confirmed.

Reactions in order:
1. L-aspartate + dioxygen => H+ + 2-iminosuccinate + hydrogen peroxide (EC 1.4.3.16; L-ASPARTATE-OXID-RXN)
   enzyme: L-aspartate oxidase, encoded by RMU_SC0000469.1_G000021, RMU_SC0000657.1_G000013, RMU_SC0007421.1_G000001, RMU_SSC0000207.1_G000005, RMU_SSC0000252.1_G000010
2. 2-iminosuccinate + glycerone phosphate => quinolinate + 2 H2O + phosphate (EC 2.5.1.72; QUINOLINATE-SYNTHA-RXN)
   enzyme: quinolinate synthase, encoded by RMU_SC0003108.1_G000001
3. 5-phospho-α-D-ribose 1-diphosphate + quinolinate + 2 H+ => β-nicotinate D-ribonucleotide + diphosphate + CO2 (EC 2.4.2.19; QUINOPRIBOTRANS-RXN)
   enzyme: quinolinate phosphoribosyltransferase (decarboxylating), encoded by RMU_SC0017059.1_G000001, RMU_SC0000607.1_G000026, RMU_SC0006317.1_G000018
4. β-nicotinate D-ribonucleotide + ATP + H+ => nicotinate adenine dinucleotide + diphosphate (EC 2.7.7.18; NICONUCADENYLYLTRAN-RXN)
   enzyme: nicotinate-mononucleotide adenylyltransferase, encoded by RMU_SC0026340.1_G000002, RMU_SC0001848.1_G000004, RMU_SC0002268.1_G000007
5. ammonium + ATP + nicotinate adenine dinucleotide => H+ + AMP + diphosphate + NAD+ (EC 6.3.1.5; NAD-SYNTH-NH3-RXN)
   no enzyme is linked to this step in the database
6. ATP + nicotinate adenine dinucleotide + L-glutamine + H2O => H+ + L-glutamate + AMP + diphosphate + NAD+ (EC 6.3.5.1; NAD-SYNTH-GLN-RXN)
   enzyme: NAD+ synthetase, glutamine dependent, encoded by RMU_SC0000645.1_G000051, RMU_SC0022974.1_G000001, RMU_CO8043158.1_G000001, RMU_CO8311679.1_G000001, RMU_SC0012555.1_G000006
   follows step 4

Genes (17): RMU_SC0000469.1_G000021, RMU_SC0000657.1_G000013, RMU_SC0007421.1_G000001, RMU_SSC0000207.1_G000005, RMU_SSC0000252.1_G000010, RMU_SC0003108.1_G000001, RMU_SC0017059.1_G000001, RMU_SC0000607.1_G000026, RMU_SC0006317.1_G000018, RMU_SC0026340.1_G000002, RMU_SC0001848.1_G000004, RMU_SC0002268.1_G000007, RMU_SC0000645.1_G000051, RMU_SC0022974.1_G000001, RMU_CO8043158.1_G000001, RMU_CO8311679.1_G000001, RMU_SC0012555.1_G000006
